Organism: Physcomitrium patens
Source: MapMan bin assignment (MapMan store resource 542)

Genes assigned to this bin (1):
- pp3c6_19740v3.1

MapMan bin: Protein translocation > nucleus > nuclear pore complex (NPC) > linker subcomplex > scaffold nucleoporin (NUP93)
Identifier: 23.5.1.3.1
Parent bin: Protein translocation > nucleus > nuclear pore complex (NPC) > linker subcomplex
